# Protein modification > glycosylation > N-linked glycosylation > dolichol-phosphate biosynthesis > dolichol kinase (DOK)

Organism: Chara braunii
Source: MapMan bin assignment (PLAZA 5.0)

Genes assigned to this bin (1):
- CBR_g19018

Identifier: 18.1.1.1.4
Parent bin: Protein modification > glycosylation > N-linked glycosylation > dolichol-phosphate biosynthesis
